Riboflavin biosynthesis in Marinobacter oulmenensis

Class: Cofactor biosynthesis. Proteins placed by automatic annotation (unreviewed entries).

Sub-pathway: 2-hydroxy-3-oxobutyl phosphate from D-ribulose 5-phosphate
Step 1 of 1: 3,4-dihydroxy-2-butanone-4-phosphate synthase (EC 4.1.99.12). Genes: ribB (HNR38_002683, A0A840UNG7)
  D-ribulose 5-phosphate = (2S)-2-hydroxy-3-oxobutyl phosphate + formate + H(+) [RHEA:18457]

Sub-pathway: 5-amino-6-(D-ribitylamino)uracil from GTP
Step 1 of 4: GTP cyclohydrolase II (EC 3.5.4.25). Genes: ribA (HNR38_003182, A0A840UAA9)
  GTP + 4 H2O = 2,5-diamino-6-hydroxy-4-(5-phosphoribosylamino)-pyrimidine + formate + 2 phosphate + 3 H(+) [RHEA:23704]
Step 2 of 4: diaminohydroxyphosphoribosylaminopyrimidine deaminase (EC 3.5.4.26); 5-amino-6-(5-phosphoribosylamino)uracil reductase (EC 1.1.1.193). Genes: HNR38_002684 (A0A840UAN1)
  2,5-diamino-6-hydroxy-4-(5-phosphoribosylamino)-pyrimidine + H2O + H(+) = 5-amino-6-(5-phospho-D-ribosylamino)uracil + NH4(+) [RHEA:21868]
  5-amino-6-(5-phospho-D-ribitylamino)uracil + NADP(+) = 5-amino-6-(5-phospho-D-ribosylamino)uracil + NADPH + H(+) [RHEA:17845]

Sub-pathway: riboflavin from 2-hydroxy-3-oxobutyl phosphate and 5-amino-6-(D-ribitylamino)uracil
Step 1 of 2: 6,7-dimethyl-8-ribityllumazine synthase (EC 2.5.1.78). Genes: ribH (HNR38_002682, A0A840UMW2)
  (2S)-2-hydroxy-3-oxobutyl phosphate + 5-amino-6-(D-ribitylamino)uracil = 6,7-dimethyl-8-(1-D-ribityl)lumazine + phosphate + 2 H2O + H(+) [RHEA:26152]
